Pathway: Alanine, aspartate and glutamate metabolism - Oecophyllibacter saccharovorans
KEGG pathway neh00250
Organism: Oecophyllibacter saccharovorans (Prokaryotes > Bacteria > Alphaproteobacteria > Oecophyllibacter)
Genes are placed on KEGG's reference pathway by orthology. The organism may not use every step.
Only part of this genome's gene assignments is listed here.
Class: Metabolism > Amino acid metabolism

[Reactions]
* Succinate semialdehyde => Succinate. Succinate semialdehyde + NAD+ + H2O <=> Succinate + NADH + H+ (R00713, EC 1.2.1.16). Catalysed by succinate-semialdehyde dehydrogenase / glutarate-semialdehyde dehydrogenase: E3E11_03500.
* Succinate semialdehyde => Succinate. Succinate semialdehyde + NADP+ + H2O <=> Succinate + NADPH + H+ (R00714, EC 1.2.1.16, 1.2.1.79). Catalysed by succinate-semialdehyde dehydrogenase / glutarate-semialdehyde dehydrogenase: E3E11_03500.
* L-Glutamate => L-Glutamine. ATP + L-Glutamate + Ammonia <=> ADP + Orthophosphate + L-Glutamine (R00253, EC 6.3.1.2). Catalysed by glutamine synthetase: glnA (E3E11_04145).
* L-Glutamine => Ammonia + L-Glutamate. L-Glutamine + H2O <=> L-Glutamate + Ammonia (R00256, EC 3.5.1.2, 6.3.5.5). Catalysed by carbamoyl-phosphate synthase large subunit: carB (E3E11_01575); carbamoyl-phosphate synthase small subunit: carA (E3E11_01570); phosphoribosylformylglycinamidine synthase subunit PurQ / glutaminase: purQ (E3E11_07960).
* L-Glutamine => Carbamoyl phosphate. 2 ATP + L-Glutamine + HCO3- + H2O <=> 2 ADP + Orthophosphate + L-Glutamate + Carbamoyl phosphate (R00575, EC 6.3.5.5). Catalysed by carbamoyl-phosphate synthase large subunit: carB; carbamoyl-phosphate synthase small subunit: carA.
* L-Glutamine => D-Glucosamine 6-phosphate. L-Glutamine + D-Fructose 6-phosphate <=> L-Glutamate + D-Glucosamine 6-phosphate (R00768, EC 2.6.1.16). Catalysed by glutamine---fructose-6-phosphate transaminase (isomerizing): glmS (E3E11_00035).
* L-Glutamine => 5-Phosphoribosylamine. 5-Phosphoribosylamine + Diphosphate + L-Glutamate <=> L-Glutamine + 5-Phospho-alpha-D-ribose 1-diphosphate + H2O (R01072, EC 2.4.2.14). Catalysed by amidophosphoribosyltransferase: E3E11_06050.
* L-Aspartate <=> Oxaloacetate. L-Aspartate + 2-Oxoglutarate <=> Oxaloacetate + L-Glutamate (R00355, EC 2.6.1.1). Catalysed by aspartate aminotransferase: E3E11_01160, E3E11_01165.
* L-Aspartate => Oxaloacetate. L-Aspartate + H2O + Oxygen <=> Oxaloacetate + Ammonia + Hydrogen peroxide (R00357, EC 1.4.3.16). Catalysed by L-aspartate oxidase: E3E11_06805.
* L-Aspartate => N6-(1,2-Dicarboxyethyl)-AMP. GTP + IMP + L-Aspartate <=> GDP + Orthophosphate + N6-(1,2-Dicarboxyethyl)-AMP (R01135, EC 6.3.4.4). Catalysed by adenylosuccinate synthase: E3E11_05075.
* N6-(1,2-Dicarboxyethyl)-AMP => Fumarate. N6-(1,2-Dicarboxyethyl)-AMP <=> Fumarate + AMP (R01083, EC 4.3.2.2). Catalysed by adenylosuccinate lyase: E3E11_07940.
* L-Aspartate => N-Carbamoyl-L-aspartate. Carbamoyl phosphate + L-Aspartate <=> Orthophosphate + N-Carbamoyl-L-aspartate (R01397, EC 2.1.3.2). Catalysed by aspartate carbamoyltransferase catalytic subunit: E3E11_05830.
* L-Aspartate => N-(L-Arginino)succinate. ATP + L-Citrulline + L-Aspartate <=> AMP + Diphosphate + N-(L-Arginino)succinate (R01954, EC 6.3.4.5). Catalysed by argininosuccinate synthase: E3E11_01350.
* N-(L-Arginino)succinate => Fumarate. N-(L-Arginino)succinate <=> Fumarate + L-Arginine (R01086, EC 4.3.2.1). Catalysed by argininosuccinate lyase: argH (E3E11_00435).
